Myo-inositol degradation into D-glucuronate in Sparus aurata

Class: Polyol metabolism. Proteins placed by automatic annotation (unreviewed entries).

Sub-pathway: D-glucuronate from myo-inositol
Step 1 of 1: inositol oxygenase (EC 1.13.99.1). Genes: miox (A0A671VMT9)
  myo-inositol + O2 = D-glucuronate + H2O + H(+) [RHEA:23696]
